Gorai.006G197000 targets (part 1 of 2)
Gossypium raimondii, PlantRegMap

Method: promoter scan with the factor's binding motif, no further support

Genes with the motif in their promoter (1843):
Gorai.009G270100, Gorai.013G217200, Gorai.003G156500, Gorai.012G068300, Gorai.002G267900, Gorai.009G098300, Gorai.011G199500, Gorai.008G182300, Gorai.002G104500, Gorai.013G116800, Gorai.007G170900, Gorai.006G241900, Gorai.007G094200, Gorai.011G240300, Gorai.004G018000, Gorai.N014800, Gorai.013G172400, Gorai.003G100000, Gorai.009G294400, Gorai.004G263300, Gorai.007G184100, Gorai.008G066700, Gorai.012G014400, Gorai.011G028300, Gorai.001G166300,
Gorai.005G147000, Gorai.005G256900, Gorai.007G078000, Gorai.008G176800, Gorai.009G033300, Gorai.011G072800, Gorai.012G045500, Gorai.005G222700, Gorai.007G126700, Gorai.001G024900, Gorai.003G018300, Gorai.009G385300, Gorai.010G084300, Gorai.007G009200, Gorai.002G247600, Gorai.010G202100, Gorai.008G216700, Gorai.009G252600, Gorai.009G225600, Gorai.001G075600, Gorai.002G044700, Gorai.008G252600, Gorai.007G103100, Gorai.009G326800, Gorai.009G076400,
Gorai.010G030000, Gorai.007G160700, Gorai.009G221300, Gorai.008G222300, Gorai.012G087300, Gorai.011G234300, Gorai.003G106000, Gorai.004G148400, Gorai.013G202900, Gorai.004G170200, Gorai.007G014700, Gorai.006G257200, Gorai.013G042100, Gorai.013G139200, Gorai.009G124400, Gorai.013G036600, Gorai.013G076700, Gorai.008G289600, Gorai.002G215300, Gorai.002G105900, Gorai.007G289000, Gorai.001G162300, Gorai.006G220100, Gorai.002G115600, Gorai.011G124100,
Gorai.007G202200, Gorai.009G110300, Gorai.007G268800, Gorai.011G162200, Gorai.011G023800, Gorai.010G052300, Gorai.005G260100, Gorai.002G206700, Gorai.002G243400, Gorai.009G167500, Gorai.005G018000, Gorai.001G048200, Gorai.005G157600, Gorai.002G112000, Gorai.011G029600, Gorai.007G263600, Gorai.002G062800, Gorai.004G113500, Gorai.009G128500, Gorai.010G194500, Gorai.005G073200, Gorai.012G119600, Gorai.003G095000, Gorai.002G050700, Gorai.004G106400,
Gorai.007G296300, Gorai.005G259700, Gorai.009G062600, Gorai.001G116900, Gorai.004G027300, Gorai.006G230100, Gorai.008G062300, Gorai.005G195900, Gorai.007G150400, Gorai.013G024500, Gorai.012G171500, Gorai.009G450200, Gorai.006G164100, Gorai.008G079900, Gorai.001G221400, Gorai.001G192400, Gorai.013G041900, Gorai.010G069300, Gorai.007G191200, Gorai.013G213100, Gorai.006G250500, Gorai.007G114900, Gorai.004G219000, Gorai.009G116700, Gorai.007G023100,
Gorai.007G096200, Gorai.004G047000, Gorai.001G247700, Gorai.007G082600, Gorai.011G215600, Gorai.006G234500, Gorai.006G244800, Gorai.004G194800, Gorai.002G039000, Gorai.007G189200, Gorai.012G049300, Gorai.013G084300, Gorai.004G126900, Gorai.005G142500, Gorai.003G049300, Gorai.005G207800, Gorai.007G117300, Gorai.009G173800, Gorai.006G209000, Gorai.012G179000, Gorai.006G062600, Gorai.004G172900, Gorai.001G022600, Gorai.007G166100, Gorai.007G056900,
Gorai.004G165300, Gorai.005G042800, Gorai.007G012600, Gorai.003G171300, Gorai.011G147400, Gorai.007G148500, Gorai.003G022800, Gorai.001G236000, Gorai.009G238300, Gorai.004G097800, Gorai.007G247200, Gorai.004G061400, Gorai.006G215800, Gorai.009G117700, Gorai.002G046500, Gorai.013G146600, Gorai.003G038400, Gorai.005G058800, Gorai.009G224400, Gorai.012G151400, Gorai.012G008300, Gorai.006G256900, Gorai.004G088300, Gorai.006G084800, Gorai.002G202400,
Gorai.009G011500, Gorai.009G196300, Gorai.002G215000, Gorai.004G034800, Gorai.009G409500, Gorai.006G251400, Gorai.009G327000, Gorai.011G046200, Gorai.003G151600, Gorai.009G153900, Gorai.012G020700, Gorai.006G112600, Gorai.005G132100, Gorai.001G178400, Gorai.008G154100, Gorai.005G041000, Gorai.013G188700, Gorai.009G016300, Gorai.007G200600, Gorai.005G095000, Gorai.009G150800, Gorai.003G101200, Gorai.007G064200, Gorai.002G114500, Gorai.007G326100,
Gorai.009G278500, Gorai.003G061600, Gorai.009G152700, Gorai.004G190700, Gorai.007G057500, Gorai.005G038900, Gorai.012G003400, Gorai.002G204600, Gorai.004G077200, Gorai.008G188400, Gorai.004G007300, Gorai.009G161800, Gorai.005G211500, Gorai.003G134800, Gorai.001G107900, Gorai.009G329500, Gorai.007G019800, Gorai.009G388200, Gorai.001G210000, Gorai.003G109800, Gorai.012G021800, Gorai.004G099000, Gorai.013G077500, Gorai.001G131300, Gorai.011G136500,
Gorai.004G178100, Gorai.011G112700, Gorai.006G102200, Gorai.005G007000, Gorai.007G170500, Gorai.006G212800, Gorai.001G169400, Gorai.011G134000, Gorai.001G159100, Gorai.004G191900, Gorai.013G178500, Gorai.011G292600, Gorai.010G000800, Gorai.009G353200, Gorai.010G060800, Gorai.011G222000, Gorai.013G128000, Gorai.003G175200, Gorai.013G269600, Gorai.009G416100, Gorai.010G214700, Gorai.011G154000, Gorai.010G237000, Gorai.013G217300, Gorai.007G147900,
Gorai.002G205800, Gorai.010G134400, Gorai.001G023700, Gorai.004G106800, Gorai.011G224800, Gorai.006G194500, Gorai.007G032200, Gorai.006G061300, Gorai.009G056900, Gorai.009G112600, Gorai.013G074800, Gorai.005G207900, Gorai.010G241800, Gorai.010G179600, Gorai.N013700, Gorai.012G037200, Gorai.013G000600, Gorai.001G005000, Gorai.005G004700, Gorai.009G251900, Gorai.008G269800, Gorai.012G066000, Gorai.006G015000, Gorai.009G242300, Gorai.001G181800,
Gorai.007G287800, Gorai.009G064500, Gorai.008G127900, Gorai.007G112800, Gorai.003G065300, Gorai.005G112100, Gorai.007G344100, Gorai.002G020800, Gorai.011G200000, Gorai.006G010000, Gorai.001G175600, Gorai.006G089000, Gorai.009G282100, Gorai.012G087500, Gorai.004G053700, Gorai.010G108200, Gorai.013G033200, Gorai.013G078800, Gorai.009G091300, Gorai.009G109300, Gorai.005G132200, Gorai.008G178700, Gorai.010G051100, Gorai.009G065900, Gorai.009G286700,
Gorai.006G002000, Gorai.013G134000, Gorai.002G239900, Gorai.004G053300, Gorai.011G205400, Gorai.002G092200, Gorai.008G142900, Gorai.009G097500, Gorai.009G037100, Gorai.010G126500, Gorai.002G206100, Gorai.001G098200, Gorai.003G132300, Gorai.008G185900, Gorai.003G145700, Gorai.002G122800, Gorai.011G091600, Gorai.003G029000, Gorai.007G106100, Gorai.004G245400, Gorai.009G026200, Gorai.011G224700, Gorai.001G165800, Gorai.011G071000, Gorai.003G059500,
Gorai.006G002300, Gorai.012G117300, Gorai.013G245900, Gorai.N020000, Gorai.013G099200, Gorai.002G176000, Gorai.009G426500, Gorai.009G079400, Gorai.007G202900, Gorai.008G048900, Gorai.004G173700, Gorai.004G145900, Gorai.011G291300, Gorai.008G154900, Gorai.007G200200, Gorai.008G184100, Gorai.009G255100, Gorai.006G129400, Gorai.002G208600, Gorai.001G132700, Gorai.002G031000, Gorai.008G281700, Gorai.001G162000, Gorai.005G172700, Gorai.013G082600,
Gorai.011G287400, Gorai.001G271700, Gorai.003G058500, Gorai.012G098500, Gorai.011G270700, Gorai.006G046400, Gorai.012G087700, Gorai.003G066300, Gorai.004G108700, Gorai.011G179500, Gorai.009G136500, Gorai.012G125500, Gorai.009G074000, Gorai.009G130600, Gorai.007G377500, Gorai.006G161400, Gorai.008G239000, Gorai.006G264000, Gorai.002G068200, Gorai.005G143400, Gorai.009G240800, Gorai.001G165500, Gorai.013G240600, Gorai.004G055000, Gorai.007G136300,
Gorai.005G006000, Gorai.003G071800, Gorai.009G272500, Gorai.002G169600, Gorai.008G021100, Gorai.011G095400, Gorai.011G005100, Gorai.013G092400, Gorai.005G233700, Gorai.011G037000, Gorai.009G160300, Gorai.012G064600, Gorai.001G263600, Gorai.009G454600, Gorai.002G043100, Gorai.007G163400, Gorai.009G242400, Gorai.005G001900, Gorai.010G234800, Gorai.005G140700, Gorai.004G107500, Gorai.005G078400, Gorai.003G060900, Gorai.009G319800, Gorai.010G010600,
Gorai.006G035600, Gorai.013G232900, Gorai.009G350400, Gorai.008G047000, Gorai.004G234800, Gorai.003G113000, Gorai.005G173800, Gorai.012G001000, Gorai.011G245400, Gorai.004G088800, Gorai.004G205500, Gorai.003G085900, Gorai.004G180400, Gorai.009G278200, Gorai.012G073600, Gorai.007G285300, Gorai.007G024900, Gorai.012G110700, Gorai.006G102300, Gorai.009G273100, Gorai.004G122200, Gorai.011G153700, Gorai.007G208000, Gorai.012G092500, Gorai.004G049600,
Gorai.001G106600, Gorai.009G398400, Gorai.001G062000, Gorai.013G079500, Gorai.002G135000, Gorai.009G146900, Gorai.006G058500, Gorai.011G253100, Gorai.002G059700, Gorai.003G038000, Gorai.003G056800, Gorai.008G012500, Gorai.003G130500, Gorai.008G033600, Gorai.007G362400, Gorai.007G110400, Gorai.013G051300, Gorai.009G238500, Gorai.013G157500, Gorai.008G259700, Gorai.006G009300, Gorai.009G159500, Gorai.007G174600, Gorai.002G230900, Gorai.009G037800,
Gorai.006G178900, Gorai.010G056000, Gorai.006G259400, Gorai.003G113400, Gorai.011G287000, Gorai.001G093700, Gorai.008G090400, Gorai.013G206800, Gorai.013G244600, Gorai.003G158800, Gorai.003G045200, Gorai.009G280300, Gorai.008G287600, Gorai.008G024500, Gorai.009G400400, Gorai.006G250900, Gorai.013G214000, Gorai.002G240500, Gorai.013G033600, Gorai.002G230600, Gorai.007G154600, Gorai.013G065300, Gorai.013G120100, Gorai.003G031000, Gorai.009G203100,
Gorai.011G045200, Gorai.006G131600, Gorai.008G213200, Gorai.006G069300, Gorai.005G251500, Gorai.009G363600, Gorai.012G031800, Gorai.005G243000, Gorai.005G129500, Gorai.001G260400, Gorai.009G276200, Gorai.008G205900, Gorai.006G045500, Gorai.010G177900, Gorai.011G233700, Gorai.011G261700, Gorai.003G074700, Gorai.001G011400, Gorai.011G201900, Gorai.011G099000, Gorai.001G143700, Gorai.010G153700, Gorai.009G411500, Gorai.007G095400, Gorai.001G061800,
Gorai.002G059200, Gorai.010G041400, Gorai.008G111100, Gorai.007G168500, Gorai.006G112400, Gorai.001G178700, Gorai.002G080300, Gorai.010G253900, Gorai.005G092300, Gorai.001G228200, Gorai.010G072000, Gorai.008G129500, Gorai.013G005700, Gorai.004G184700, Gorai.007G081200, Gorai.007G376300, Gorai.005G254900, Gorai.008G022100, Gorai.008G029100, Gorai.006G149900, Gorai.011G092000, Gorai.013G195900, Gorai.012G087800, Gorai.008G283200, Gorai.004G155700,
Gorai.006G260600, Gorai.012G105100, Gorai.012G016100, Gorai.013G006500, Gorai.008G214000, Gorai.008G224200, Gorai.001G197300, Gorai.013G048400, Gorai.011G288600, Gorai.010G076700, Gorai.011G029900, Gorai.003G179000, Gorai.004G188200, Gorai.009G292700, Gorai.005G020700, Gorai.010G184500, Gorai.006G155600, Gorai.013G019700, Gorai.001G165400, Gorai.005G217400, Gorai.005G225200, Gorai.009G223300, Gorai.012G045700, Gorai.009G231600, Gorai.012G098400,
Gorai.008G176300, Gorai.005G215300, Gorai.008G003800, Gorai.001G161100, Gorai.008G282600, Gorai.007G000500, Gorai.002G237100, Gorai.008G109300, Gorai.005G027100, Gorai.004G170600, Gorai.012G136700, Gorai.004G180000, Gorai.011G010200, Gorai.004G160700, Gorai.002G089900, Gorai.012G063300, Gorai.005G022900, Gorai.007G303900, Gorai.004G145500, Gorai.008G040500, Gorai.008G210400, Gorai.005G223600, Gorai.009G318100, Gorai.006G142100, Gorai.005G197800,
Gorai.008G230300, Gorai.006G215900, Gorai.013G151000, Gorai.004G014800, Gorai.005G240300, Gorai.002G057200, Gorai.001G151700, Gorai.007G002700, Gorai.009G073700, Gorai.009G119600, Gorai.011G126900, Gorai.008G082600, Gorai.009G015100, Gorai.004G254500, Gorai.011G141600, Gorai.013G107000, Gorai.007G377800, Gorai.008G229600, Gorai.006G116600, Gorai.003G023400, Gorai.007G042800, Gorai.012G065400, Gorai.001G172100, Gorai.001G207100, Gorai.004G184100,
Gorai.002G002900, Gorai.002G268000, Gorai.006G087500, Gorai.004G061000, Gorai.004G225700, Gorai.011G210400, Gorai.008G066300, Gorai.010G009500, Gorai.008G246500, Gorai.006G164400, Gorai.007G205900, Gorai.005G155200, Gorai.004G266000, Gorai.007G372100, Gorai.009G246000, Gorai.002G086500, Gorai.011G072400, Gorai.002G119600, Gorai.001G082500, Gorai.010G065900, Gorai.012G101000, Gorai.002G198200, Gorai.003G071500, Gorai.010G067000, Gorai.012G060000,
Gorai.003G097800, Gorai.001G144400, Gorai.007G112100, Gorai.006G274500, Gorai.007G357100, Gorai.011G016900, Gorai.007G174900, Gorai.009G271400, Gorai.007G139400, Gorai.008G028900, Gorai.010G235300, Gorai.009G348100, Gorai.002G048900, Gorai.006G058000, Gorai.010G252600, Gorai.008G121200, Gorai.005G227800, Gorai.007G158100, Gorai.010G111500, Gorai.007G293500, Gorai.001G027300, Gorai.013G213600, Gorai.010G153800, Gorai.007G112500, Gorai.009G216300,
Gorai.006G216000, Gorai.005G130200, Gorai.011G132900, Gorai.010G043300, Gorai.008G128500, Gorai.013G093300, Gorai.013G197100, Gorai.011G149000, Gorai.013G096000, Gorai.004G016400, Gorai.001G148700, Gorai.008G035700, Gorai.007G089200, Gorai.002G025700, Gorai.005G050200, Gorai.011G073900, Gorai.004G198900, Gorai.009G416700, Gorai.002G132600, Gorai.005G015000, Gorai.011G161000, Gorai.001G002200, Gorai.011G016500, Gorai.004G268400, Gorai.009G395300,
Gorai.013G023200, Gorai.009G021800, Gorai.011G057000, Gorai.002G217700, Gorai.001G093100, Gorai.009G308800, Gorai.007G243000, Gorai.010G168400, Gorai.003G056000, Gorai.003G124000, Gorai.008G121100, Gorai.005G232700, Gorai.010G007500, Gorai.008G148800, Gorai.013G048300, Gorai.009G269900, Gorai.001G225500, Gorai.013G152800, Gorai.009G198300, Gorai.010G053400, Gorai.013G159000, Gorai.009G054900, Gorai.009G093700, Gorai.010G121500, Gorai.009G172300,
Gorai.008G076500, Gorai.005G159800, Gorai.004G120200, Gorai.007G146500, Gorai.005G198800, Gorai.013G125800, Gorai.N028200, Gorai.007G015100, Gorai.007G111000, Gorai.013G118900, Gorai.002G177700, Gorai.011G057500, Gorai.006G082600, Gorai.004G094200, Gorai.007G243300, Gorai.010G247800, Gorai.007G300300, Gorai.003G012200, Gorai.012G075400, Gorai.013G107100, Gorai.012G004400, Gorai.003G061800, Gorai.006G242300, Gorai.010G076100, Gorai.005G127600,
Gorai.004G022900, Gorai.009G220100, Gorai.011G011000, Gorai.012G102600, Gorai.009G366200, Gorai.002G099800, Gorai.001G255400, Gorai.004G222400, Gorai.002G086600, Gorai.008G028800, Gorai.004G004600, Gorai.007G209000, Gorai.008G084500, Gorai.010G199500, Gorai.011G138300, Gorai.011G134300, Gorai.007G174500, Gorai.006G256800, Gorai.002G123600, Gorai.010G041700, Gorai.004G055800, Gorai.006G087400, Gorai.002G176500, Gorai.008G062500, Gorai.002G199500,
Gorai.007G043400, Gorai.002G039300, Gorai.006G061900, Gorai.007G203400, Gorai.002G227000, Gorai.007G272600, Gorai.006G232900, Gorai.001G110200, Gorai.011G053300, Gorai.005G061300, Gorai.009G110000, Gorai.001G105300, Gorai.002G117300, Gorai.009G047100, Gorai.002G059900, Gorai.009G289500, Gorai.006G054800, Gorai.009G184100, Gorai.009G189500, Gorai.005G034200, Gorai.001G185100, Gorai.013G212700, Gorai.004G238000, Gorai.009G182000, Gorai.002G022400,
Gorai.008G079800, Gorai.013G117700, Gorai.006G156000, Gorai.013G229800, Gorai.011G090700, Gorai.004G242000, Gorai.010G099800, Gorai.004G110600, Gorai.013G269400, Gorai.011G053600, Gorai.002G153200, Gorai.009G433600, Gorai.009G199800, Gorai.007G150100, Gorai.011G153100, Gorai.011G089600, Gorai.009G351900, Gorai.012G061500, Gorai.005G236500, Gorai.001G168800, Gorai.011G022000, Gorai.006G243000, Gorai.008G268500, Gorai.013G104700, Gorai.008G074700,
Gorai.011G125700, Gorai.004G128700, Gorai.005G199200, Gorai.011G182400, Gorai.008G197700, Gorai.009G170700, Gorai.002G143400, Gorai.009G328600, Gorai.013G140500, Gorai.011G220500, Gorai.001G177700, Gorai.006G235800, Gorai.009G344100, Gorai.006G275300, Gorai.006G179200, Gorai.002G239000, Gorai.003G111100, Gorai.002G217500, Gorai.010G068900, Gorai.010G111000, Gorai.004G271600, Gorai.001G225400, Gorai.011G144100, Gorai.009G450800, Gorai.005G230900,
Gorai.012G086000, Gorai.005G178000, Gorai.011G131400, Gorai.005G184100, Gorai.008G165400, Gorai.004G092200, Gorai.007G151200, Gorai.009G144500, Gorai.009G108700, Gorai.008G296700, Gorai.013G053900, Gorai.007G078900, Gorai.012G016600, Gorai.001G090600, Gorai.005G108400, Gorai.001G127100, Gorai.009G336800, Gorai.010G178200, Gorai.012G060900, Gorai.011G141000, Gorai.004G153000, Gorai.008G098300, Gorai.008G042900, Gorai.009G397000, Gorai.004G199500,
Gorai.008G048400, Gorai.010G140700, Gorai.012G094200, Gorai.004G076200, Gorai.012G094800, Gorai.008G289400, Gorai.007G030100, Gorai.006G080600, Gorai.008G147400, Gorai.007G114500, Gorai.009G214800, Gorai.011G227800, Gorai.002G160700, Gorai.011G234400, Gorai.007G118300, Gorai.011G174400, Gorai.009G353300, Gorai.004G089600, Gorai.008G175200, Gorai.001G205500, Gorai.007G182200, Gorai.008G084300, Gorai.008G215300, Gorai.011G129000, Gorai.008G293800,
Gorai.007G092900, Gorai.005G225000, Gorai.004G048600, Gorai.011G055200, Gorai.006G189800, Gorai.006G159900, Gorai.002G116100, Gorai.009G192800, Gorai.011G242500, Gorai.002G146100, Gorai.013G181700, Gorai.008G103400, Gorai.013G132300, Gorai.005G182700, Gorai.009G296500, Gorai.001G110000, Gorai.009G078200, Gorai.006G166200, Gorai.001G210800, Gorai.011G136100, Gorai.003G113800, Gorai.008G259400, Gorai.012G029100, Gorai.006G176500, Gorai.005G237300,
Gorai.013G154400, Gorai.006G253500, Gorai.010G163100, Gorai.001G160700, Gorai.002G114600, Gorai.011G188400, Gorai.013G163600, Gorai.011G066700, Gorai.001G171300, Gorai.007G227600, Gorai.012G071700, Gorai.001G180400, Gorai.010G077200, Gorai.010G141100, Gorai.013G137500, Gorai.007G320700, Gorai.009G357900, Gorai.013G235100, Gorai.011G028700, Gorai.011G044100, Gorai.007G120900, Gorai.004G193600, Gorai.011G101600, Gorai.005G130600, Gorai.002G121300
